A KEGG organism pathway
Organism: Kushneria konosiri (Prokaryotes > Bacteria > other Gammaproteobacteria > Kushneria)
Genes are placed on KEGG's reference pathway by orthology. The organism may not use every step.

[Reactions]
- beta-Alanine <=> 3-Oxopropanoate. beta-Alanine + 2-Oxoglutarate <=> 3-Oxopropanoate + L-Glutamate (R00908, EC 2.6.1.19). Catalysed by 4-aminobutyrate aminotransferase / (S)-3-amino-2-methylpropionate transaminase / 5-aminovalerate transaminase: B9G99_05390.
- beta-Alanine => Pantothenate. ATP + (R)-Pantoate + beta-Alanine <=> AMP + Diphosphate + Pantothenate (R02473, EC 6.3.2.1). Catalysed by pantoate--beta-alanine ligase: B9G99_03840.
- Malonyl-CoA => Acetyl-CoA. Malonyl-CoA <=> Acetyl-CoA + CO2 (R00233, EC 4.1.1.9). Catalysed by malonyl-CoA decarboxylase: B9G99_15865.
- 3-Aminopropanal => beta-Alanine. 3-Aminopropanal + NAD+ + H2O <=> beta-Alanine + NADH + H+ (R00904, EC 1.2.1.3). Catalysed by aldehyde dehydrogenase (NAD+): B9G99_06675.
- 4-Aminobutyraldehyde => 4-Aminobutanoate. 4-Aminobutyraldehyde + NAD+ + H2O <=> 4-Aminobutanoate + NADH + H+ (R02549, EC 1.2.1.3). Catalysed by aldehyde dehydrogenase (NAD+): B9G99_06675.

This pathway is beta-Alanine metabolism - Kushneria konosiri.
KEGG pathway kus00410
Class: Metabolism > Metabolism of other amino acids
